Regulon: MELO3C002649 targets (part 3 of 3)
Species: Cucumis melo
Database: PlantRegMap
Method: promoter scan with the factor's binding motif, no further support

Genes with the motif in their promoter, continued:
MELO3C018287 MELO3C018290 MELO3C018292 MELO3C018297 MELO3C018301 MELO3C018303 MELO3C018305 MELO3C018328 MELO3C018330 MELO3C018331 MELO3C018337 MELO3C018343 MELO3C018353 MELO3C018357 MELO3C018362 MELO3C018367 MELO3C018379 MELO3C018382 MELO3C018387 MELO3C018389 MELO3C018390 MELO3C018392 MELO3C018407 MELO3C018415 MELO3C018418
MELO3C018426 MELO3C018428 MELO3C018436 MELO3C018437 MELO3C018442 MELO3C018445 MELO3C018447 MELO3C018448 MELO3C018449 MELO3C018454 MELO3C018460 MELO3C018461 MELO3C018463 MELO3C018467 MELO3C018485 MELO3C018494 MELO3C018496 MELO3C018497 MELO3C018502 MELO3C018507 MELO3C018509 MELO3C018514 MELO3C018515 MELO3C018522 MELO3C018528
MELO3C018535 MELO3C018541 MELO3C018542 MELO3C018543 MELO3C018551 MELO3C018552 MELO3C018561 MELO3C018565 MELO3C018569 MELO3C018571 MELO3C018577 MELO3C018578 MELO3C018579 MELO3C018590 MELO3C018591 MELO3C018593 MELO3C018598 MELO3C018601 MELO3C018602 MELO3C018608 MELO3C018614 MELO3C018638 MELO3C018642 MELO3C018648 MELO3C018658
MELO3C018659 MELO3C018662 MELO3C018667 MELO3C018672 MELO3C018675 MELO3C018681 MELO3C018683 MELO3C018687 MELO3C018689 MELO3C018692 MELO3C018696 MELO3C018704 MELO3C018706 MELO3C018711 MELO3C018722 MELO3C018724 MELO3C018729 MELO3C018738 MELO3C018739 MELO3C018740 MELO3C018744 MELO3C018746 MELO3C018757 MELO3C018766 MELO3C018770
MELO3C018773 MELO3C018776 MELO3C018785 MELO3C018787 MELO3C018791 MELO3C018792 MELO3C018793 MELO3C018795 MELO3C018803 MELO3C018805 MELO3C018812 MELO3C018816 MELO3C018820 MELO3C018824 MELO3C018832 MELO3C018844 MELO3C018861 MELO3C018867 MELO3C018873 MELO3C018874 MELO3C018886 MELO3C018889 MELO3C018898 MELO3C018899 MELO3C018902
MELO3C018914 MELO3C018919 MELO3C018920 MELO3C018931 MELO3C018935 MELO3C018939 MELO3C018940 MELO3C018943 MELO3C018946 MELO3C018948 MELO3C018950 MELO3C018951 MELO3C018956 MELO3C018964 MELO3C018973 MELO3C018987 MELO3C018992 MELO3C018999 MELO3C019005 MELO3C019018 MELO3C019019 MELO3C019021 MELO3C019024 MELO3C019026 MELO3C019027
MELO3C019030 MELO3C019034 MELO3C019039 MELO3C019055 MELO3C019056 MELO3C019066 MELO3C019070 MELO3C019073 MELO3C019085 MELO3C019089 MELO3C019102 MELO3C019109 MELO3C019117 MELO3C019122 MELO3C019125 MELO3C019143 MELO3C019145 MELO3C019150 MELO3C019156 MELO3C019157 MELO3C019164 MELO3C019174 MELO3C019176 MELO3C019177 MELO3C019183
MELO3C019194 MELO3C019202 MELO3C019204 MELO3C019215 MELO3C019217 MELO3C019219 MELO3C019223 MELO3C019232 MELO3C019237 MELO3C019238 MELO3C019240 MELO3C019245 MELO3C019247 MELO3C019250 MELO3C019252 MELO3C019262 MELO3C019263 MELO3C019264 MELO3C019265 MELO3C019266 MELO3C019267 MELO3C019269 MELO3C019270 MELO3C019273 MELO3C019284
MELO3C019285 MELO3C019293 MELO3C019301 MELO3C019308 MELO3C019319 MELO3C019321 MELO3C019324 MELO3C019326 MELO3C019332 MELO3C019340 MELO3C019346 MELO3C019353 MELO3C019358 MELO3C019359 MELO3C019361 MELO3C019366 MELO3C019368 MELO3C019372 MELO3C019399 MELO3C019404 MELO3C019412 MELO3C019413 MELO3C019424 MELO3C019426 MELO3C019434
MELO3C019441 MELO3C019443 MELO3C019444 MELO3C019447 MELO3C019456 MELO3C019457 MELO3C019465 MELO3C019467 MELO3C019470 MELO3C019472 MELO3C019475 MELO3C019476 MELO3C019485 MELO3C019499 MELO3C019500 MELO3C019516 MELO3C019519 MELO3C019525 MELO3C019527 MELO3C019529 MELO3C019537 MELO3C019540 MELO3C019542 MELO3C019543 MELO3C019548
MELO3C019560 MELO3C019563 MELO3C019565 MELO3C019568 MELO3C019583 MELO3C019595 MELO3C019596 MELO3C019597 MELO3C019601 MELO3C019613 MELO3C019617 MELO3C019621 MELO3C019622 MELO3C019629 MELO3C019633 MELO3C019637 MELO3C019641 MELO3C019649 MELO3C019658 MELO3C019659 MELO3C019663 MELO3C019673 MELO3C019675 MELO3C019678 MELO3C019679
MELO3C019681 MELO3C019685 MELO3C019687 MELO3C019690 MELO3C019694 MELO3C019696 MELO3C019698 MELO3C019708 MELO3C019716 MELO3C019725 MELO3C019729 MELO3C019733 MELO3C019739 MELO3C019740 MELO3C019741 MELO3C019754 MELO3C019762 MELO3C019770 MELO3C019775 MELO3C019779 MELO3C019780 MELO3C019784 MELO3C019792 MELO3C019798 MELO3C019801
MELO3C019804 MELO3C019809 MELO3C019821 MELO3C019836 MELO3C019840 MELO3C019841 MELO3C019842 MELO3C019856 MELO3C019859 MELO3C019873 MELO3C019878 MELO3C019882 MELO3C019884 MELO3C019895 MELO3C019906 MELO3C019911 MELO3C019912 MELO3C019925 MELO3C019929 MELO3C019942 MELO3C019947 MELO3C019953 MELO3C019962 MELO3C019967 MELO3C019977
MELO3C019979 MELO3C019981 MELO3C019989 MELO3C019992 MELO3C019993 MELO3C019994 MELO3C019999 MELO3C020000 MELO3C020004 MELO3C020005 MELO3C020007 MELO3C020013 MELO3C020022 MELO3C020030 MELO3C020032 MELO3C020036 MELO3C020038 MELO3C020050 MELO3C020052 MELO3C020059 MELO3C020061 MELO3C020063 MELO3C020064 MELO3C020068 MELO3C020069
MELO3C020079 MELO3C020081 MELO3C020096 MELO3C020098 MELO3C020108 MELO3C020112 MELO3C020121 MELO3C020132 MELO3C020137 MELO3C020138 MELO3C020141 MELO3C020148 MELO3C020152 MELO3C020157 MELO3C020162 MELO3C020164 MELO3C020166 MELO3C020168 MELO3C020187 MELO3C020191 MELO3C020199 MELO3C020201 MELO3C020206 MELO3C020214 MELO3C020223
MELO3C020224 MELO3C020225 MELO3C020238 MELO3C020248 MELO3C020251 MELO3C020252 MELO3C020253 MELO3C020273 MELO3C020274 MELO3C020292 MELO3C020296 MELO3C020297 MELO3C020306 MELO3C020311 MELO3C020312 MELO3C020320 MELO3C020324 MELO3C020331 MELO3C020356 MELO3C020358 MELO3C020359 MELO3C020365 MELO3C020368 MELO3C020372 MELO3C020374
MELO3C020375 MELO3C020376 MELO3C020378 MELO3C020380 MELO3C020386 MELO3C020392 MELO3C020393 MELO3C020398 MELO3C020402 MELO3C020403 MELO3C020409 MELO3C020414 MELO3C020427 MELO3C020429 MELO3C020431 MELO3C020446 MELO3C020447 MELO3C020450 MELO3C020453 MELO3C020457 MELO3C020458 MELO3C020461 MELO3C020462 MELO3C020463 MELO3C020499
MELO3C020500 MELO3C020520 MELO3C020521 MELO3C020528 MELO3C020535 MELO3C020536 MELO3C020538 MELO3C020540 MELO3C020541 MELO3C020542 MELO3C020543 MELO3C020550 MELO3C020561 MELO3C020564 MELO3C020568 MELO3C020569 MELO3C020578 MELO3C020595 MELO3C020598 MELO3C020604 MELO3C020607 MELO3C020610 MELO3C020613 MELO3C020614 MELO3C020617
MELO3C020618 MELO3C020620 MELO3C020621 MELO3C020643 MELO3C020645 MELO3C020648 MELO3C020650 MELO3C020655 MELO3C020668 MELO3C020669 MELO3C020672 MELO3C020681 MELO3C020686 MELO3C020688 MELO3C020695 MELO3C020713 MELO3C020738 MELO3C020744 MELO3C020756 MELO3C020757 MELO3C020770 MELO3C020784 MELO3C020785 MELO3C020800 MELO3C020802
MELO3C020803 MELO3C020806 MELO3C020813 MELO3C020814 MELO3C020816 MELO3C020819 MELO3C020825 MELO3C020826 MELO3C020836 MELO3C020838 MELO3C020848 MELO3C020850 MELO3C020854 MELO3C020862 MELO3C020867 MELO3C020872 MELO3C020878 MELO3C020884 MELO3C020885 MELO3C020886 MELO3C020888 MELO3C020899 MELO3C020908 MELO3C020910 MELO3C020911
MELO3C020913 MELO3C020923 MELO3C020930 MELO3C020932 MELO3C020934 MELO3C020935 MELO3C020944 MELO3C020948 MELO3C020950 MELO3C020958 MELO3C020960 MELO3C020961 MELO3C020964 MELO3C020966 MELO3C020967 MELO3C020988 MELO3C020996 MELO3C021008 MELO3C021020 MELO3C021024 MELO3C021026 MELO3C021037 MELO3C021039 MELO3C021040 MELO3C021047
MELO3C021052 MELO3C021057 MELO3C021058 MELO3C021059 MELO3C021061 MELO3C021063 MELO3C021066 MELO3C021075 MELO3C021078 MELO3C021080 MELO3C021084 MELO3C021091 MELO3C021100 MELO3C021101 MELO3C021110 MELO3C021120 MELO3C021130 MELO3C021131 MELO3C021133 MELO3C021134 MELO3C021138 MELO3C021142 MELO3C021146 MELO3C021147 MELO3C021150
MELO3C021160 MELO3C021170 MELO3C021176 MELO3C021181 MELO3C021182 MELO3C021191 MELO3C021194 MELO3C021195 MELO3C021200 MELO3C021201 MELO3C021202 MELO3C021205 MELO3C021206 MELO3C021210 MELO3C021226 MELO3C021237 MELO3C021241 MELO3C021256 MELO3C021267 MELO3C021274 MELO3C021281 MELO3C021282 MELO3C021284 MELO3C021295 MELO3C021298
MELO3C021304 MELO3C021312 MELO3C021315 MELO3C021319 MELO3C021321 MELO3C021325 MELO3C021331 MELO3C021333 MELO3C021344 MELO3C021351 MELO3C021355 MELO3C021362 MELO3C021364 MELO3C021366 MELO3C021373 MELO3C021374 MELO3C021382 MELO3C021383 MELO3C021393 MELO3C021395 MELO3C021403 MELO3C021405 MELO3C021408 MELO3C021421 MELO3C021426
MELO3C021430 MELO3C021438 MELO3C021447 MELO3C021455 MELO3C021459 MELO3C021460 MELO3C021461 MELO3C021466 MELO3C021470 MELO3C021471 MELO3C021475 MELO3C021479 MELO3C021480 MELO3C021485 MELO3C021488 MELO3C021491 MELO3C021492 MELO3C021496 MELO3C021499 MELO3C021509 MELO3C021511 MELO3C021512 MELO3C021517 MELO3C021527 MELO3C021528
MELO3C021529 MELO3C021533 MELO3C021545 MELO3C021552 MELO3C021556 MELO3C021563 MELO3C021564 MELO3C021565 MELO3C021580 MELO3C021584 MELO3C021586 MELO3C021592 MELO3C021593 MELO3C021595 MELO3C021596 MELO3C021597 MELO3C021598 MELO3C021599 MELO3C021603 MELO3C021607 MELO3C021608 MELO3C021616 MELO3C021621 MELO3C021622 MELO3C021624
MELO3C021629 MELO3C021638 MELO3C021646 MELO3C021651 MELO3C021657 MELO3C021665 MELO3C021669 MELO3C021680 MELO3C021683 MELO3C021688 MELO3C021690 MELO3C021692 MELO3C021693 MELO3C021696 MELO3C021697 MELO3C021698 MELO3C021703 MELO3C021714 MELO3C021715 MELO3C021722 MELO3C021728 MELO3C021729 MELO3C021745 MELO3C021747 MELO3C021750
MELO3C021755 MELO3C021760 MELO3C021773 MELO3C021780 MELO3C021782 MELO3C021788 MELO3C021789 MELO3C021798 MELO3C021799 MELO3C021821 MELO3C021825 MELO3C021835 MELO3C021838 MELO3C021840 MELO3C021843 MELO3C021858 MELO3C021859 MELO3C021861 MELO3C021880 MELO3C021886 MELO3C021899 MELO3C021904 MELO3C021907 MELO3C021914 MELO3C021915
MELO3C021917 MELO3C021918 MELO3C021923 MELO3C021927 MELO3C021932 MELO3C021951 MELO3C021957 MELO3C021960 MELO3C021961 MELO3C021976 MELO3C021982 MELO3C021990 MELO3C021992 MELO3C022000 MELO3C022012 MELO3C022013 MELO3C022014 MELO3C022018 MELO3C022022 MELO3C022029 MELO3C022040 MELO3C022045 MELO3C022057 MELO3C022058 MELO3C022065
MELO3C022066 MELO3C022069 MELO3C022071 MELO3C022076 MELO3C022085 MELO3C022098 MELO3C022105 MELO3C022109 MELO3C022120 MELO3C022128 MELO3C022129 MELO3C022137 MELO3C022139 MELO3C022154 MELO3C022166 MELO3C022172 MELO3C022179 MELO3C022183 MELO3C022186 MELO3C022191 MELO3C022199 MELO3C022204 MELO3C022209 MELO3C022211 MELO3C022213
MELO3C022215 MELO3C022219 MELO3C022222 MELO3C022229 MELO3C022232 MELO3C022233 MELO3C022236 MELO3C022239 MELO3C022242 MELO3C022244 MELO3C022251 MELO3C022254 MELO3C022255 MELO3C022257 MELO3C022261 MELO3C022265 MELO3C022271 MELO3C022278 MELO3C022281 MELO3C022282 MELO3C022283 MELO3C022287 MELO3C022289 MELO3C022292 MELO3C022294
MELO3C022295 MELO3C022297 MELO3C022302 MELO3C022314 MELO3C022315 MELO3C022316 MELO3C022317 MELO3C022329 MELO3C022331 MELO3C022333 MELO3C022334 MELO3C022340 MELO3C022341 MELO3C022342 MELO3C022345 MELO3C022347 MELO3C022355 MELO3C022357 MELO3C022374 MELO3C022379 MELO3C022383 MELO3C022384 MELO3C022389 MELO3C022393 MELO3C022406
MELO3C022407 MELO3C022408 MELO3C022411 MELO3C022416 MELO3C022417 MELO3C022418 MELO3C022425 MELO3C022426 MELO3C022428 MELO3C022437 MELO3C022442 MELO3C022452 MELO3C022458 MELO3C022459 MELO3C022461 MELO3C022462 MELO3C022463 MELO3C022469 MELO3C022470 MELO3C022487 MELO3C022488 MELO3C022489 MELO3C022494 MELO3C022495 MELO3C022505
MELO3C022509 MELO3C022510 MELO3C022512 MELO3C022515 MELO3C022518 MELO3C022519 MELO3C022527 MELO3C022529 MELO3C022533 MELO3C022537 MELO3C022542 MELO3C022562 MELO3C022564 MELO3C022585 MELO3C022586 MELO3C022592 MELO3C022601 MELO3C022602 MELO3C022617 MELO3C022620 MELO3C022643 MELO3C022647 MELO3C022649 MELO3C022654 MELO3C022660
MELO3C022662 MELO3C022663 MELO3C022667 MELO3C022668 MELO3C022677 MELO3C022686 MELO3C022691 MELO3C022695 MELO3C022701 MELO3C022707 MELO3C022708 MELO3C022709 MELO3C022712 MELO3C022718 MELO3C022720 MELO3C022721 MELO3C022724 MELO3C022726 MELO3C022736 MELO3C022737 MELO3C022738 MELO3C022739 MELO3C022742 MELO3C022753 MELO3C022755
MELO3C022756 MELO3C022759 MELO3C022763 MELO3C022765 MELO3C022772 MELO3C022778 MELO3C022779 MELO3C022785 MELO3C022788 MELO3C022789 MELO3C022791 MELO3C022792 MELO3C022793 MELO3C022794 MELO3C022796 MELO3C022827 MELO3C022828 MELO3C022833 MELO3C022837 MELO3C022841 MELO3C022854 MELO3C022859 MELO3C022875 MELO3C022876 MELO3C022886
MELO3C022897 MELO3C022909 MELO3C022917 MELO3C022928 MELO3C022932 MELO3C022933 MELO3C022934 MELO3C022941 MELO3C022945 MELO3C022956 MELO3C022969 MELO3C022979 MELO3C022981 MELO3C022987 MELO3C022989 MELO3C022991 MELO3C022993 MELO3C022997 MELO3C023001 MELO3C023003 MELO3C023004 MELO3C023009 MELO3C023012 MELO3C023013 MELO3C023022
MELO3C023035 MELO3C023038 MELO3C023042 MELO3C023046 MELO3C023049 MELO3C023050 MELO3C023051 MELO3C023054 MELO3C023065 MELO3C023068 MELO3C023072 MELO3C023074 MELO3C023079 MELO3C023087 MELO3C023088 MELO3C023098 MELO3C023114 MELO3C023115 MELO3C023121 MELO3C023122 MELO3C023128 MELO3C023133 MELO3C023135 MELO3C023147 MELO3C023151
MELO3C023155 MELO3C023168 MELO3C023178 MELO3C023180 MELO3C023189 MELO3C023194 MELO3C023203 MELO3C023205 MELO3C023208 MELO3C023218 MELO3C023223 MELO3C023230 MELO3C023231 MELO3C023234 MELO3C023238 MELO3C023245 MELO3C023256 MELO3C023258 MELO3C023260 MELO3C023264 MELO3C023266 MELO3C023273 MELO3C023290 MELO3C023293 MELO3C023294
MELO3C023310 MELO3C023313 MELO3C023314 MELO3C023318 MELO3C023322 MELO3C023333 MELO3C023335 MELO3C023337 MELO3C023351 MELO3C023358 MELO3C023362 MELO3C023368 MELO3C023371 MELO3C023372 MELO3C023374 MELO3C023381 MELO3C023383 MELO3C023385 MELO3C023388 MELO3C023389 MELO3C023399 MELO3C023407 MELO3C023417 MELO3C023419 MELO3C023424
MELO3C023434 MELO3C023436 MELO3C023440 MELO3C023443 MELO3C023453 MELO3C023456 MELO3C023458 MELO3C023465 MELO3C023470 MELO3C023480 MELO3C023485 MELO3C023488 MELO3C023489 MELO3C023492 MELO3C023493 MELO3C023496 MELO3C023503 MELO3C023514 MELO3C023515 MELO3C023522 MELO3C023523 MELO3C023526 MELO3C023532 MELO3C023536 MELO3C023537
MELO3C023539 MELO3C023546 MELO3C023553 MELO3C023556 MELO3C023562 MELO3C023565 MELO3C023571 MELO3C023574 MELO3C023580 MELO3C023586 MELO3C023587 MELO3C023591 MELO3C023599 MELO3C023604 MELO3C023607 MELO3C023612 MELO3C023615 MELO3C023628 MELO3C023640 MELO3C023641 MELO3C023642 MELO3C023646 MELO3C023651 MELO3C023663 MELO3C023665
MELO3C023666 MELO3C023670 MELO3C023671 MELO3C023673 MELO3C023685 MELO3C023687 MELO3C023700 MELO3C023715 MELO3C023717 MELO3C023719 MELO3C023722 MELO3C023724 MELO3C023741 MELO3C023743 MELO3C023744 MELO3C023751 MELO3C023764 MELO3C023772 MELO3C023775 MELO3C023777 MELO3C023781 MELO3C023792 MELO3C023804 MELO3C023808 MELO3C023810
MELO3C023824 MELO3C023826 MELO3C023829 MELO3C023838 MELO3C023840 MELO3C023847 MELO3C023851 MELO3C023852 MELO3C023853 MELO3C023861 MELO3C023866 MELO3C023869 MELO3C023881 MELO3C023888 MELO3C023889 MELO3C023890 MELO3C023892 MELO3C023896 MELO3C023907 MELO3C023912 MELO3C023919 MELO3C023921 MELO3C023928 MELO3C023929 MELO3C023930
MELO3C023934 MELO3C023936 MELO3C023937 MELO3C023938 MELO3C023941 MELO3C023946 MELO3C023960 MELO3C023965 MELO3C023967 MELO3C023971 MELO3C023976 MELO3C023977 MELO3C023982 MELO3C023983 MELO3C023986 MELO3C023994 MELO3C023995 MELO3C023997 MELO3C024011 MELO3C024014 MELO3C024018 MELO3C024019 MELO3C024021 MELO3C024022 MELO3C024027
MELO3C024028 MELO3C024031 MELO3C024036 MELO3C024038 MELO3C024042 MELO3C024046 MELO3C024059 MELO3C024066 MELO3C024067 MELO3C024070 MELO3C024074 MELO3C024081 MELO3C024083 MELO3C024091 MELO3C024093 MELO3C024101 MELO3C024111 MELO3C024123 MELO3C024127 MELO3C024128 MELO3C024135 MELO3C024143 MELO3C024147 MELO3C024148 MELO3C024150
MELO3C024168 MELO3C024176 MELO3C024179 MELO3C024182 MELO3C024183 MELO3C024191 MELO3C024192 MELO3C024195 MELO3C024201 MELO3C024208 MELO3C024214 MELO3C024222 MELO3C024228 MELO3C024235 MELO3C024239 MELO3C024240 MELO3C024242 MELO3C024247 MELO3C024253 MELO3C024256 MELO3C024265 MELO3C024272 MELO3C024280 MELO3C024283 MELO3C024284
MELO3C024285 MELO3C024293 MELO3C024302 MELO3C024313 MELO3C024317 MELO3C024320 MELO3C024325 MELO3C024335 MELO3C024341 MELO3C024343 MELO3C024345 MELO3C024350 MELO3C024355 MELO3C024363 MELO3C024367 MELO3C024371 MELO3C024373 MELO3C024379 MELO3C024381 MELO3C024387 MELO3C024393 MELO3C024394 MELO3C024395 MELO3C024399 MELO3C024403
MELO3C024406 MELO3C024407 MELO3C024414 MELO3C024425 MELO3C024434 MELO3C024435 MELO3C024441 MELO3C024455 MELO3C024462 MELO3C024465 MELO3C024466 MELO3C024472 MELO3C024473 MELO3C024475 MELO3C024483 MELO3C024494 MELO3C024495 MELO3C024502 MELO3C024507 MELO3C024508 MELO3C024509 MELO3C024512 MELO3C024513 MELO3C024525 MELO3C024529
MELO3C024530 MELO3C024531 MELO3C024538 MELO3C024546 MELO3C024556 MELO3C024557 MELO3C024565 MELO3C024566 MELO3C024571 MELO3C024572 MELO3C024577 MELO3C024586 MELO3C024588 MELO3C024591 MELO3C024594 MELO3C024603 MELO3C024626 MELO3C024628 MELO3C024633 MELO3C024638 MELO3C024660 MELO3C024666 MELO3C024668 MELO3C024673 MELO3C024683
MELO3C024689 MELO3C024699 MELO3C024700 MELO3C024701 MELO3C024704 MELO3C024705 MELO3C024716 MELO3C024718 MELO3C024724 MELO3C024726 MELO3C024732 MELO3C024738 MELO3C024749 MELO3C024750 MELO3C024756 MELO3C024764 MELO3C024769 MELO3C024778 MELO3C024787 MELO3C024791 MELO3C024792 MELO3C024796 MELO3C024799 MELO3C024803 MELO3C024805
MELO3C024817 MELO3C024819 MELO3C024821 MELO3C024824 MELO3C024827 MELO3C024828 MELO3C024841 MELO3C024844 MELO3C024849 MELO3C024850 MELO3C024854 MELO3C024857 MELO3C024865 MELO3C024866 MELO3C024868 MELO3C024874 MELO3C024875 MELO3C024878 MELO3C024884 MELO3C024886 MELO3C024890 MELO3C024894 MELO3C024897 MELO3C024898 MELO3C024899
MELO3C024902 MELO3C024903 MELO3C024909 MELO3C024930 MELO3C024935 MELO3C024938 MELO3C024951 MELO3C024959 MELO3C024965 MELO3C024967 MELO3C024969 MELO3C024972 MELO3C024976 MELO3C024978 MELO3C024986 MELO3C024991 MELO3C025002 MELO3C025013 MELO3C025014 MELO3C025015 MELO3C025020 MELO3C025026 MELO3C025032 MELO3C025038 MELO3C025039
MELO3C025040 MELO3C025046 MELO3C025051 MELO3C025058 MELO3C025077 MELO3C025078 MELO3C025086 MELO3C025095 MELO3C025097 MELO3C025099 MELO3C025108 MELO3C025109 MELO3C025110 MELO3C025111 MELO3C025131 MELO3C025142 MELO3C025148 MELO3C025152 MELO3C025153 MELO3C025160 MELO3C025161 MELO3C025164 MELO3C025169 MELO3C025175 MELO3C025183
MELO3C025190 MELO3C025194 MELO3C025195 MELO3C025199 MELO3C025201 MELO3C025202 MELO3C025205 MELO3C025210 MELO3C025212 MELO3C025224 MELO3C025227 MELO3C025230 MELO3C025232 MELO3C025233 MELO3C025250 MELO3C025251 MELO3C025262 MELO3C025266 MELO3C025269 MELO3C025275 MELO3C025278 MELO3C025287 MELO3C025294 MELO3C025295 MELO3C025299
MELO3C025305 MELO3C025307 MELO3C025318 MELO3C025322 MELO3C025328 MELO3C025333 MELO3C025335 MELO3C025343 MELO3C025348 MELO3C025366 MELO3C025375 MELO3C025376 MELO3C025384 MELO3C025395 MELO3C025397 MELO3C025402 MELO3C025404 MELO3C025408 MELO3C025413 MELO3C025417 MELO3C025428 MELO3C025447 MELO3C025449 MELO3C025463 MELO3C025473
MELO3C025474 MELO3C025481 MELO3C025486 MELO3C025489 MELO3C025497 MELO3C025504 MELO3C025508 MELO3C025516 MELO3C025524 MELO3C025529 MELO3C025537 MELO3C025543 MELO3C025548 MELO3C025555 MELO3C025562 MELO3C025567 MELO3C025568 MELO3C025576 MELO3C025580 MELO3C025582 MELO3C025584 MELO3C025585 MELO3C025588 MELO3C025595 MELO3C025598
MELO3C025600 MELO3C025601 MELO3C025602 MELO3C025611 MELO3C025613 MELO3C025623 MELO3C025625 MELO3C025627 MELO3C025628 MELO3C025633 MELO3C025636 MELO3C025643 MELO3C025646 MELO3C025647 MELO3C025648 MELO3C025650 MELO3C025660 MELO3C025673 MELO3C025677 MELO3C025685 MELO3C025689 MELO3C025700 MELO3C025704 MELO3C025710 MELO3C025711
MELO3C025712 MELO3C025724 MELO3C025735 MELO3C025739 MELO3C025754 MELO3C025761 MELO3C025767 MELO3C025768 MELO3C025770 MELO3C025771 MELO3C025773 MELO3C025777 MELO3C025781 MELO3C025784 MELO3C025788 MELO3C025802 MELO3C025804 MELO3C025807 MELO3C025832 MELO3C025833 MELO3C025834 MELO3C025841 MELO3C025843 MELO3C025844 MELO3C025850
MELO3C025855 MELO3C025867 MELO3C025870 MELO3C025876 MELO3C025882 MELO3C025884 MELO3C025888 MELO3C025890 MELO3C025901 MELO3C025903 MELO3C025904 MELO3C025914 MELO3C025915 MELO3C025918 MELO3C025919 MELO3C025940 MELO3C025943 MELO3C025952 MELO3C025957 MELO3C025967 MELO3C025971 MELO3C025975 MELO3C025976 MELO3C025977 MELO3C025982
MELO3C025987 MELO3C025991 MELO3C025995 MELO3C026000 MELO3C026007 MELO3C026008 MELO3C026013 MELO3C026014 MELO3C026018 MELO3C026019 MELO3C026024 MELO3C026025 MELO3C026026 MELO3C026028 MELO3C026052 MELO3C026055 MELO3C026061 MELO3C026064 MELO3C026067 MELO3C026073 MELO3C026077 MELO3C026080 MELO3C026085 MELO3C026099 MELO3C026106
MELO3C026107 MELO3C026109 MELO3C026118 MELO3C026131 MELO3C026141 MELO3C026145 MELO3C026146 MELO3C026150 MELO3C026151 MELO3C026152 MELO3C026168 MELO3C026171 MELO3C026175 MELO3C026176 MELO3C026184 MELO3C026185 MELO3C026186 MELO3C026187 MELO3C026189 MELO3C026202 MELO3C026206 MELO3C026222 MELO3C026230 MELO3C026241 MELO3C026253
MELO3C026254 MELO3C026256 MELO3C026264 MELO3C026267 MELO3C026270 MELO3C026271 MELO3C026276 MELO3C026287 MELO3C026292 MELO3C026293 MELO3C026299 MELO3C026300 MELO3C026305 MELO3C026307 MELO3C026310 MELO3C026317 MELO3C026320 MELO3C026324 MELO3C026327 MELO3C026328 MELO3C026340 MELO3C026357 MELO3C026358 MELO3C026363 MELO3C026365
MELO3C026367 MELO3C026369 MELO3C026371 MELO3C026373 MELO3C026378 MELO3C026379 MELO3C026385 MELO3C026393 MELO3C026394 MELO3C026396 MELO3C026411 MELO3C026415 MELO3C026425 MELO3C026430 MELO3C026432 MELO3C026435 MELO3C026436 MELO3C026440 MELO3C026448 MELO3C026459 MELO3C026465 MELO3C026469 MELO3C026478 MELO3C026487 MELO3C026503
MELO3C026507 MELO3C026512 MELO3C026515 MELO3C026519 MELO3C026525 MELO3C026528 MELO3C026531 MELO3C026535 MELO3C026546 MELO3C026555 MELO3C026558 MELO3C026571 MELO3C026573 MELO3C026578 MELO3C026582 MELO3C026583 MELO3C026585 MELO3C026594 MELO3C026597 MELO3C026598 MELO3C026599 MELO3C026602 MELO3C026608 MELO3C026613 MELO3C026615
MELO3C026617 MELO3C026621 MELO3C026625 MELO3C026629 MELO3C026630 MELO3C026633 MELO3C026634 MELO3C026635 MELO3C026639 MELO3C026643 MELO3C026646 MELO3C026648 MELO3C026663 MELO3C026673 MELO3C026675 MELO3C026680 MELO3C026688 MELO3C026691 MELO3C026696 MELO3C026701 MELO3C026702 MELO3C026713 MELO3C026720 MELO3C026727 MELO3C026732
MELO3C026740 MELO3C026741 MELO3C026747 MELO3C026750 MELO3C026752 MELO3C026753 MELO3C026757 MELO3C026764 MELO3C026765 MELO3C026766 MELO3C026768 MELO3C026783 MELO3C026793 MELO3C026796 MELO3C026803 MELO3C026817 MELO3C026827 MELO3C026836 MELO3C026845 MELO3C026846 MELO3C026848 MELO3C026862 MELO3C026880 MELO3C026884 MELO3C026888
MELO3C026893 MELO3C026896 MELO3C026905 MELO3C026906 MELO3C026914 MELO3C026917 MELO3C026930 MELO3C026932 MELO3C026947 MELO3C026948 MELO3C026950 MELO3C026954 MELO3C026959 MELO3C026967 MELO3C026969 MELO3C026996 MELO3C027001 MELO3C027028 MELO3C027029 MELO3C027036 MELO3C027042 MELO3C027046 MELO3C027051 MELO3C027052 MELO3C027054
MELO3C027059 MELO3C027077 MELO3C027085 MELO3C027087 MELO3C027090 MELO3C027091 MELO3C027098 MELO3C027104 MELO3C027120 MELO3C027134 MELO3C027135 MELO3C027149 MELO3C027175 MELO3C027183 MELO3C027190 MELO3C027201 MELO3C027208 MELO3C027216 MELO3C027224 MELO3C027244 MELO3C027250 MELO3C027251 MELO3C027253 MELO3C027254 MELO3C027255
MELO3C027258 MELO3C027266 MELO3C027273 MELO3C027275 MELO3C027276 MELO3C027299 MELO3C027301 MELO3C027329 MELO3C027349 MELO3C027352 MELO3C027357 MELO3C027363 MELO3C027376 MELO3C027390 MELO3C027392 MELO3C027402 MELO3C027418
